Organism: Sungouiella intermedia. Proteins placed by automatic annotation (unreviewed entries).

Other members. Genes: SAMEA4029010_CIC11G00000001394 (A0A1L0D1W8)

Pathway: 7,8-dihydroneopterin triphosphate biosynthesis (cofactor biosynthesis) in Sungouiella intermedia.
